A KEGG organism pathway
Organism: Homalodisca vitripennis (glassy-winged sharpshooter) (Eukaryotes > Animals > Insects > other Insecta)
Genes are placed on KEGG's reference pathway by orthology. The organism may not use every step.

Reactions:
Phosphatidylcholine <=> Arachidonate. Phosphatidylcholine + H2O <=> 1-Acyl-sn-glycero-3-phosphocholine + Arachidonate (R01317, EC 3.1.1.4). Catalysed by secretory phospholipase A2: 124358555, GXIVsPLA2 (124361780), GIIIspla2 (124367891), 124368506; calcium-independent phospholipase A2: iPLA2-VIA (124353870).
Prostaglandin F2alpha => 15-Keto-prostaglandin F2alpha. Prostaglandin F2alpha + NAD+ <=> 15-Keto-prostaglandin F2alpha + NADH + H+ (R02683, EC 1.1.1.141). Catalysed by 15-hydroxyprostaglandin dehydrogenase (NAD): 124354166, 124356064.
Prostaglandin H2 <=> Prostaglandin E2 (R02265, EC 5.3.99.3). Catalysed by microsomal prostaglandin-E synthase 2: Su(P) (124356831).
Prostaglandin E2 => (5Z,13E)-11alpha-Hydroxy-9,15-dioxoprost-5,13-dienoate. Prostaglandin E2 + NAD+ <=> (5Z,13E)-11alpha-Hydroxy-9,15-dioxoprost-5,13-dienoate + NADH + H+ (R02580, EC 1.1.1.141). Catalysed by 15-hydroxyprostaglandin dehydrogenase (NAD): 124354166, 124356064.
(5Z,13E)-11alpha-Hydroxy-9,15-dioxoprost-5,13-dienoate => (5Z)-11alpha-Hydroxy-9,15-dioxoprostanoate. (5Z)-11alpha-Hydroxy-9,15-dioxoprostanoate + NAD+ <=> (5Z,13E)-11alpha-Hydroxy-9,15-dioxoprost-5,13-dienoate + NADH + H+ (R04556, EC 1.3.1.48). Catalysed by prostaglandin reductase 1: 124368043, 124370488, 124370497.
(5Z,13E)-11alpha-Hydroxy-9,15-dioxoprost-5,13-dienoate => (5Z)-11alpha-Hydroxy-9,15-dioxoprostanoate. (5Z)-11alpha-Hydroxy-9,15-dioxoprostanoate + NADP+ <=> (5Z,13E)-11alpha-Hydroxy-9,15-dioxoprost-5,13-dienoate + NADPH + H+ (R04557, EC 1.3.1.48). Catalysed by prostaglandin reductase 1: 124368043, 124370488, 124370497.
Prostaglandin E2 => Prostaglandin F2alpha. Prostaglandin F2alpha + NADP+ <=> Prostaglandin E2 + NADPH + H+ (R02581, EC 1.1.1.184, 1.1.1.189). Catalysed by carbonyl reductase 1: 124356882, 124356884, 124358221; carbonyl reductase 3: 124356684, 124356998.
Prostaglandin H2 <=> Prostaglandin D2 (R02266, EC 5.3.99.2). Catalysed by prostaglandin-H2 D-isomerase / glutathione transferase: 124355503, 124359197, 124359713, 124359714, 124366172, 124366173, 124366369, 124366374, 124366381, 124366382, 124366747, 124366896, 124367539, 124367541, 124367542, 124367544, 124372366, 124373429, 124373430, 124374570.
Prostaglandin H2 => Prostaglandin F2alpha. Thioredoxin + Prostaglandin H2 <=> Thioredoxin disulfide + Prostaglandin F2alpha (R09506, EC 1.11.1.20). Catalysed by prostamide/prostaglandin F2alpha synthase: 124359949.
Leukotriene A4 => Leukotriene B4. Leukotriene A4 + H2O <=> Leukotriene B4 (R03057, EC 3.3.2.6). Catalysed by leukotriene-A4 hydrolase: 124375201.
Leukotriene B4 => 12-Keto-leukotriene B4. Leukotriene B4 + NAD+ <=> 12-Keto-leukotriene B4 + H+ + NADH (R03863, EC 1.3.1.48). Catalysed by prostaglandin reductase 1: 124368043, 124370488, 124370497.
Leukotriene B4 => 12-Keto-leukotriene B4. Leukotriene B4 + NADP+ <=> 12-Keto-leukotriene B4 + H+ + NADPH (R03864, EC 1.3.1.48). Catalysed by prostaglandin reductase 1: 124368043, 124370488, 124370497.
Leukotriene C4 => Leukotriene D4. Leukotriene C4 + H2O <=> Leukotriene D4 + L-Glutamate (R09875, EC 3.4.19.14). Catalysed by gamma-glutamyltranspeptidase / glutathione hydrolase / leukotriene-C4 hydrolase: 124363018, 124363019, 124363665, 124367297, 124367589, 124367591.

This pathway is Arachidonic acid metabolism - Homalodisca vitripennis (glassy-winged sharpshooter).
KEGG pathway hvi00590
Class: Metabolism > Lipid metabolism
